Organism: Rattus norvegicus (translated from human by orthology)

Regulation collected from pathway and interaction resources:
1. Phosphorylation at Tyr245 by Fyn [PhosphoSite]
2. Phosphorylation at Tyr268 by Fyn [PhosphoSite]

Target: XP+237329
Identifier: XP_237329